CTP biosynthesis via de novo pathway in Orycteropus afer afer

Class: Pyrimidine metabolism. Proteins placed by automatic annotation (unreviewed entries).

Sub-pathway: CTP from UDP
Step 2 of 2: CTP synthase (glutamine hydrolyzing) (EC 6.3.4.2). Genes: CTPS1 (A0A8B7ATM7), CTPS2 (A0A8B7B9K9)
  UTP + L-glutamine + ATP + H2O = CTP + L-glutamate + ADP + phosphate + 2 H(+) [RHEA:26426]
